Organism: Dioscorea dumetorum
Source: MapMan bin assignment (PLAZA 5.0)

Genes assigned to this bin (1):
- DDU002G0603

MapMan bin: RNA biosynthesis > RNA polymerase II-dependent transcription > transcription co-activation > TFIId complex > component TAF14
Identifier: 15.3.4.2.9
Parent bin: RNA biosynthesis > RNA polymerase II-dependent transcription > transcription co-activation > TFIId complex
